# Ubiquitin mediated proteolysis - Lagopus muta (rock ptarmigan)
KEGG pathway lmut04120
Organism: Lagopus muta (rock ptarmigan) (Eukaryotes > Animals > Birds > Galliformes)
Genes are placed on KEGG's reference pathway by orthology. The organism may not use every step.
Class: Genetic Information Processing > Folding, sorting and degradation

Genes
  CDC34 (125685072): ubiquitin-conjugating enzyme E2 R1 [K02207; EC 2.3.2.23]
  125686449: ubiquitin-conjugating enzyme E2 R2-like isoform X1 [K02207; EC 2.3.2.23]
  UBE2R2 (125687381): ubiquitin-conjugating enzyme E2 R2 [K02207; EC 2.3.2.23]
  UBA52 (125685098): ubiquitin-60S ribosomal protein L40 [K02927]
  RPS27A (125688778): ubiquitin-40S ribosomal protein S27a [K02977]
  SKP1 (125700066): S-phase kinase-associated protein 1 [K03094]
  TRAF6 (125694458): TNF receptor-associated factor 6 [K03175; EC 2.3.2.27]
  CUL1 (125690624): cullin-1 isoform X1 [K03347]
  ANAPC1 (125688788): anaphase-promoting complex subunit 1 isoform X1 [K03348]
  ANAPC2 (125702535): anaphase-promoting complex subunit 2 [K03349]
  CDC27 (125684644): cell division cycle protein 27 homolog isoform X1 [K03350]
  ANAPC4 (125691981): anaphase-promoting complex subunit 4 [K03351]
  ANAPC5 (125701821): anaphase-promoting complex subunit 5 [K03352]
  CDC16 (125701051): cell division cycle protein 16 homolog isoform X1 [K03353]
  ANAPC7 (125701761): anaphase-promoting complex subunit 7 [K03354]
  CDC23 (125700132): cell division cycle protein 23 homolog isoform X1 [K03355]
  ANAPC10 (125692019): anaphase-promoting complex subunit 10 isoform X1 [K03357]
  ANAPC11 (125702165): anaphase-promoting complex subunit 11 [K03358]
  CDC26 (125702489): anaphase-promoting complex subunit CDC26 [K03359]
  BTRC (125693209): F-box/WD repeat-containing protein 1A isoform X1 [K03362]
  FBXW11 (125700053): F-box/WD repeat-containing protein 11 isoform X1 [K03362]
  CDC20 (125693301): cell division cycle protein 20 homolog [K03363]
  FZR1 (125684932): LOW QUALITY PROTEIN: fizzy-related protein homolog [K03364]
  RBX1 (125686379): E3 ubiquitin-protein ligase RBX1 [K03868; EC 2.3.2.32]
  CUL3 (125697348): cullin-3 [K03869]
  CUL2 (125696455): cullin-2 isoform X1 [K03870]
  VHL (125698724): von Hippel-Lindau disease tumor suppressor [K03871]
  ELOC (125690386): elongin-C [K03872]
  SKP2 (125687015): S-phase kinase-associated protein 2 [K03875]
  MAP3K1 (125686479): LOW QUALITY PROTEIN: mitogen-activated protein kinase kinase kinase 1 [K04416; EC 2.7.11.25]
  SIAH1 (125699142): E3 ubiquitin-protein ligase SIAH1 [K04506; EC 2.3.2.27]
  UBE2L6 (125695398): ubiquitin/ISG15-conjugating enzyme E2 L6 isoform X1 [K04552; EC 2.3.2.23]
  UBE2L3 (125701973): ubiquitin-conjugating enzyme E2 L3 isoform X1 [K04552; EC 2.3.2.23]
  UBE2J2 (125703360): ubiquitin-conjugating enzyme E2 J2 [K04554; EC 2.3.2.23]
  UBE2G2 (125697581): ubiquitin-conjugating enzyme E2 G2 isoform X1 [K04555; EC 2.3.2.23]
  PRKN (125690073): E3 ubiquitin-protein ligase parkin [K04556; EC 2.3.2.31]
  UBE2K (125692221): ubiquitin-conjugating enzyme E2 K isoform X1 [K04649; EC 2.3.2.23]
  SMURF1 (125700994): E3 ubiquitin-protein ligase SMURF1 isoform X1 [K04678; EC 2.3.2.26]
  SMURF2 (125702016): E3 ubiquitin-protein ligase SMURF2 [K04678; EC 2.3.2.26]
  SOCS1 (125700506): suppressor of cytokine signaling 1 [K04694]
  SOCS3 (125702269): suppressor of cytokine signaling 3 [K04696]
  PIAS1 (125698102): E3 SUMO-protein ligase PIAS1 isoform X1 [K04706; EC 2.3.2.-]
  CBL (125703652): E3 ubiquitin-protein ligase CBL [K04707; EC 2.3.2.27]
  XIAP (125699651): E3 ubiquitin-protein ligase XIAP [K04725; EC 2.3.2.27]
  WWP2 (125699359): NEDD4-like E3 ubiquitin-protein ligase WWP2 isoform X1 [K05630; EC 2.3.2.26]
  ITCH (125701449): E3 ubiquitin-protein ligase Itchy homolog isoform X1 [K05632; EC 2.3.2.26]
  WWP1 (125690405): NEDD4-like E3 ubiquitin-protein ligase WWP1 isoform X1 [K05633; EC 2.3.2.26]
  MDM2 (125688066): E3 ubiquitin-protein ligase Mdm2 isoform X1 [K06643; EC 2.3.2.27]
  UBE2C (125701383): ubiquitin-conjugating enzyme E2 C [K06688; EC 2.3.2.23]
  UBE2D3 (125692699): ubiquitin-conjugating enzyme E2 D3 isoform X1 [K06689; EC 2.3.2.23]
  UBE2D1 (125693264): ubiquitin-conjugating enzyme E2 D1 isoform X1 [K06689; EC 2.3.2.23]
  UBE2D2 (125700078): ubiquitin-conjugating enzyme E2 D2 isoform X1 [K06689; EC 2.3.2.23]
  RHOBTB2 (125685251): rho-related BTB domain-containing protein 2 isoform X1 [K07868]
  125691835: rho-related BTB domain-containing protein 2-like isoform X1 [K07868]
  RHOBTB1 (125693926): rho-related BTB domain-containing protein 1 [K07868]
  MID1 (125696001): E3 ubiquitin-protein ligase Midline-1 isoform X1 [K08285; EC 2.3.2.27]
  UBC (125701663): polyubiquitin-C [K08770]
  UBB (125703150): polyubiquitin-B isoform X1 [K08770]
  STUB1 (125700836): E3 ubiquitin-protein ligase CHIP [K09561; EC 2.3.2.27]
  125698236: protein PML-like [K10054; EC 2.3.2.-]
  PML (125698237): protein PML isoform X1 [K10054; EC 2.3.2.-]
  FBXO2 (125703313): F-box only protein 2 isoform X1 [K10099]
  DDB2 (125695416): DNA damage-binding protein 2 isoform X1 [K10140]
  COP1 (125692944): E3 ubiquitin-protein ligase COP1 isoform X1 [K10143; EC 2.3.2.27]
  RCHY1 (125692384): RING finger and CHY zinc finger domain-containing protein 1 [K10144; EC 2.3.2.27]
  FBXW7 (125692493): F-box/WD repeat-containing protein 7 isoform X1 [K10260]
  RRP8 (125695576): ribosomal RNA-processing protein 8 isoform X1 [K10260]
  FBXW8 (125701608): F-box\/WD repeat-containing protein 8 isoform X1 [K10264]
  FBXO4 (125686665): F-box only protein 4 [K10291]
  KLHL13 (125699878): kelch-like protein 13 isoform X1 [K10447]
  125702411: kelch-like protein 9 [K10447]
  ERCC8 (125686902): DNA excision repair protein ERCC-8 isoform X1 [K10570]
  DET1 (125698153): DET1 homolog [K10571]
  UBE2A (125699838): ubiquitin-conjugating enzyme E2 A [K10573; EC 2.3.2.23]
  UBE2B (125700067): ubiquitin-conjugating enzyme E2 B isoform X1 [K10574; EC 2.3.2.23]
  UBE2G1 (125703067): ubiquitin-conjugating enzyme E2 G1 isoform X1 [K10575; EC 2.3.2.23]
  UBE2H (125688442): ubiquitin-conjugating enzyme E2 H [K10576; EC 2.3.2.23]
  UBE2I (125700915): SUMO-conjugating enzyme UBC9 [K10577]
  UBE2J1 (125689978): ubiquitin-conjugating enzyme E2 J1 [K10578; EC 2.3.2.23]
  UBE2N (125688021): ubiquitin-conjugating enzyme E2 N [K10580; EC 2.3.2.23]
  UBE2O (125702038): (E3-independent) E2 ubiquitin-conjugating enzyme [K10581; EC 2.3.2.24]
  UBE2Q1 (125685819): LOW QUALITY PROTEIN: ubiquitin-conjugating enzyme E2 Q1 [K10582; EC 2.3.2.23]
  UBE2QL1 (125691413): ubiquitin-conjugating enzyme E2Q-like protein 1 [K10582; EC 2.3.2.23]
  UBE2Q2 (125698203): ubiquitin-conjugating enzyme E2 Q2 isoform X1 [K10582; EC 2.3.2.23]
  UBE2Z (125684619): ubiquitin-conjugating enzyme E2 Z [K10585; EC 2.3.2.23]
  BIRC6 (125690062): baculoviral IAP repeat-containing protein 6 isoform X1 [K10586; EC 2.3.2.23]
  UBE3A (125700671): ubiquitin-protein ligase E3A isoform X1 [K10587; EC 2.3.2.26]
  UBE3B (125701536): ubiquitin-protein ligase E3B [K10588; EC 2.3.2.26]
  UBE3C (125695955): ubiquitin-protein ligase E3C [K10589; EC 2.3.2.26]
  TRIP12 (125697897): E3 ubiquitin-protein ligase TRIP12 isoform X1 [K10590; EC 2.3.2.26]
  NEDD4 (125698307): E3 ubiquitin-protein ligase NEDD4 isoform X1 [K10591; EC 2.3.2.26]
  UBR5 (125690575): E3 ubiquitin-protein ligase UBR5 [K10593; EC 2.3.2.26]
  HERC1 (125698179): probable E3 ubiquitin-protein ligase HERC1 isoform X1 [K10594; EC 2.3.2.26]
  HERC2 (125701584): E3 ubiquitin-protein ligase HERC2 isoform X1 [K10595; EC 2.3.2.26]
  UBE4A (125703651): ubiquitin conjugation factor E4 A [K10596; EC 2.3.2.27]
  UBE4B (125703483): ubiquitin conjugation factor E4 B isoform X1 [K10597; EC 2.3.2.27]
  PPIL2 (125701592): RING-type E3 ubiquitin-protein ligase PPIL2 [K10598; EC 5.2.1.8]
  PRPF19 (125694884): pre-mRNA-processing factor 19 [K10599; EC 2.3.2.27]
  UBOX5 (125692732): RING finger protein 37 [K10600; EC 2.3.2.27]
  NHLRC1 (125691345): E3 ubiquitin-protein ligase NHLRC1 [K10602; EC 2.3.2.27]
  MGRN1 (125700560): E3 ubiquitin-protein ligase MGRN1 isoform X1 [K10604; EC 2.3.2.27]
  BRCA1 (125684604): breast cancer type 1 susceptibility protein isoform X1 [K10605; EC 2.3.2.27]
  FANCL (125688703): E3 ubiquitin-protein ligase FANCL [K10606; EC 2.3.2.27]
  TRIM32 (125702415): E3 ubiquitin-protein ligase TRIM32 [K10607; EC 2.3.2.27]
  TRIM37 (125703111): E3 ubiquitin-protein ligase TRIM37 isoform X1 [K10608; EC 2.3.2.27]
  CUL4B (125699672): cullin-4B [K10609]
  CUL4A (125699730): cullin-4A isoform X1 [K10609]
  DDB1 (125695296): DNA damage-binding protein 1 isoform X1 [K10610]
  RNF7 (125697595): RING-box protein 2 isoform X1 [K10611]
  CUL5 (125688786): cullin-5 isoform X1 [K10612]
  HERC3 (125692658): probable E3 ubiquitin-protein ligase HERC3 [K10614; EC 2.3.2.26]
  HERC4 (125693371): probable E3 ubiquitin-protein ligase HERC4 isoform X1 [K10615; EC 2.3.2.26]
  UBA2 (125699271): SUMO-activating enzyme subunit 2 isoform X1 [K10685; EC 6.2.1.45]
  UBA3 (125698650): NEDD8-activating enzyme E1 catalytic subunit isoform X1 [K10686; EC 6.2.1.64]
  UBE2F (125696648): NEDD8-conjugating enzyme UBE2F isoform X1 [K10687; EC 2.3.2.34]
  UBE2W (125690385): ubiquitin-conjugating enzyme E2 W [K10688; EC 2.3.2.23, 2.3.2.25]
  UBA6 (125692332): ubiquitin-like modifier-activating enzyme 6 isoform X1 [K10699; EC 6.2.1.45]
  ANAPC13 (125697501): anaphase-promoting complex subunit 13 [K12456]
  NEDD4L (125686943): E3 ubiquitin-protein ligase NEDD4-like isoform X1 [K13305; EC 2.3.2.26]
  BIRC2 (125690379): baculoviral IAP repeat-containing protein 2 [K16060]
  BIRC7 (125701388): baculoviral IAP repeat-containing protein 7 [K16061]
  PIAS2 (125686946): E3 SUMO-protein ligase PIAS2 isoform X1 [K16063; EC 2.3.2.-]
  PIAS4 (125684871): E3 SUMO-protein ligase PIAS4 [K16065; EC 2.3.2.27]
  125696500: ubiquitin-conjugating enzyme E2 E2 isoform X1 [K20217; EC 2.3.2.23]
  UBE2E1 (125696501): ubiquitin-conjugating enzyme E2 E1 isoform X1 [K20217; EC 2.3.2.23]
  UBE2E3 (125697136): ubiquitin-conjugating enzyme E2 E3 isoform X1 [K20217; EC 2.3.2.23]
  CBLB (125702435): E3 ubiquitin-protein ligase CBL-B isoform X1 [K22517; EC 2.3.2.27]
  ANAPC15 (125696338): anaphase-promoting complex subunit 15 [K25228]
  ANAPC16 (125693554): anaphase-promoting complex subunit 16 isoform X1 [K25229]
